Nonribosomal peptide structures - Alteromonas pelagimontana
KEGG pathway apel01054
Organism: Alteromonas pelagimontana (Prokaryotes > Bacteria > other Gammaproteobacteria > Alteromonas)
The steps and any description are KEGG's general ones. This genome's genes are matched to them by orthology.
Class: Metabolism > Metabolism of terpenoids and polyketides

Genes
- CA267_005245: aspartate/glutamate racemase family protein [K01779; EC 5.1.1.13]
